KATNBL1
Organism: Homo sapiens
Evidence: text mining, prediction, high-throughput screens or automatic expansion of pathway diagrams; not curated as such by hand
Identifier: Q9H079
Protein name: KATNB1-like protein 1

Text-mined or predicted regulation:
- Transcription factors without a cited paper, each regulates transcription of KATNBL1: CTCF [ENCODE-proximal, HOCOMOCO, JASPAR, PAZAR, DoRothEA confidence C]; E2F4, ETS1, FOS, GATA2, PRDM14, STAT1 [PAZAR, DoRothEA confidence D]; RAD21 [ENCODE-proximal]; SETDB1 [ReMap, DoRothEA confidence D]; TFAP2C [ENCODE-proximal, PAZAR, DoRothEA confidence D]